Organism: Thermoflexus hugenholtzii JAD2. Proteins placed by automatic annotation (unreviewed entries).

Member: 8-amino-7-oxononanoate synthase (EC 2.3.1.47). Genes: SAMN02746019_00025260 (A0A212QM63)
  6-carboxyhexanoyl-[ACP] + L-alanine + H(+) = (8S)-8-amino-7-oxononanoate + holo-[ACP] + CO2 [RHEA:42288]

Pathway: biotin biosynthesis (cofactor biosynthesis) in Thermoflexus hugenholtzii JAD2.
